Amino acid metabolism > glutamate group amino acid biosynthesis > glutamate-derived amino acids > arginine > carbamoyl phosphate synthetase heterodimer
Lotus japonicus, MapMan bin assignment (MapMan store resource 543)

Identifier: 4.1.1.2.1
Parent bin: Amino acid metabolism > glutamate group amino acid biosynthesis > glutamate-derived amino acids > arginine
Child terms with annotated genes: Amino acid metabolism > glutamate group amino acid biosynthesis > glutamate-derived amino acids > arginine > carbamoyl phosphate synthetase heterodimer > large subunit (1); Amino acid metabolism > glutamate group amino acid biosynthesis > glutamate-derived amino acids > arginine > carbamoyl phosphate synthetase heterodimer > small subunit (1)

Amino acid metabolism > glutamate group amino acid biosynthesis > glutamate-derived amino acids > arginine > carbamoyl phosphate synthetase heterodimer > large subunit (1):
- lotjagi3g1v0161000

Amino acid metabolism > glutamate group amino acid biosynthesis > glutamate-derived amino acids > arginine > carbamoyl phosphate synthetase heterodimer > small subunit (1):
- lotjagi1g1v0315900
